Organism: Medicago truncatula
Source: MapMan bin assignment (PLAZA 5.0)

Genes assigned to this bin (2):
- Medtr1g087520
- Medtr7g112040

MapMan bin: Protein modification > cysteine disulfide formation > endoplasmic reticulum > protein disulfide isomerase (PDI-S)
Identifier: 18.12.1.6
Parent bin: Protein modification > cysteine disulfide formation > endoplasmic reticulum
